# Histidine metabolism - Rhizobium jaguaris
KEGG pathway rjg00340
Organism: Rhizobium jaguaris (Prokaryotes > Bacteria > Alphaproteobacteria > Rhizobium)
The steps and any description are KEGG's general ones. This genome's genes are matched to them by orthology.
Class: Metabolism > Amino acid metabolism

[Histidine biosynthesis, PRPP => histidine (module M00026, complete in this genome)]
(1) 5-Phospho-alpha-D-ribose 1-diphosphate <=> 1-(5-Phospho-D-ribosyl)-ATP. 1-(5-Phospho-D-ribosyl)-ATP + Diphosphate <=> ATP + 5-Phospho-alpha-D-ribose 1-diphosphate (R01071, EC 2.4.2.17). Catalysed by ATP phosphoribosyltransferase: CCGE525_04905; ATP phosphoribosyltransferase regulatory subunit: CCGE525_04900.
(2) 1-(5-Phospho-D-ribosyl)-ATP => Phosphoribosyl-AMP. 1-(5-Phospho-D-ribosyl)-ATP + H2O <=> Phosphoribosyl-AMP + Diphosphate (R04035, EC 3.6.1.31). Catalysed by phosphoribosyl-ATP pyrophosphohydrolase: CCGE525_00230.
(3) Phosphoribosyl-AMP => 5-(5-Phospho-D-ribosylaminoformimino)-1-(5-phosphoribosyl)-imidazole-4-carboxamide. Phosphoribosyl-AMP + H2O <=> 5-(5-Phospho-D-ribosylaminoformimino)-1-(5-phosphoribosyl)-imidazole-4-carboxamide (R04037, EC 3.5.4.19). Catalysed by phosphoribosyl-AMP cyclohydrolase: hisI (CCGE525_10745).
(4) 5-(5-Phospho-D-ribosylaminoformimino)-1-(5-phosphoribosyl)-imidazole-4-carboxamide <=> N-(5'-Phospho-D-1'-ribulosylformimino)-5-amino-1-(5''-phospho-D-ribosyl)-4-imidazolecarboxamide (R04640, EC 5.3.1.16). Catalysed by phosphoribosylformimino-5-aminoimidazole carboxamide ribotide isomerase: hisA (CCGE525_00240).
(5) N-(5'-Phospho-D-1'-ribulosylformimino)-5-amino-1-(5''-phospho-D-ribosyl)-4-imidazolecarboxamide => D-erythro-1-(Imidazol-4-yl)glycerol 3-phosphate. N-(5'-Phospho-D-1'-ribulosylformimino)-5-amino-1-(5''-phospho-D-ribosyl)-4-imidazolecarboxamide + L-Glutamine <=> D-erythro-1-(Imidazol-4-yl)glycerol 3-phosphate + 1-(5'-Phosphoribosyl)-5-amino-4-imidazolecarboxamide + L-Glutamate (R04558, EC 4.3.2.10). Catalysed by imidazole glycerol-phosphate synthase subunit HisF: hisF (CCGE525_00235); imidazole glycerol-phosphate synthase subunit HisH: hisH (CCGE525_00245).
(6) D-erythro-1-(Imidazol-4-yl)glycerol 3-phosphate => 3-(Imidazol-4-yl)-2-oxopropyl phosphate. D-erythro-1-(Imidazol-4-yl)glycerol 3-phosphate <=> 3-(Imidazol-4-yl)-2-oxopropyl phosphate + H2O (R03457, EC 4.2.1.19). Catalysed by imidazoleglycerol-phosphate dehydratase: hisB (CCGE525_00255).
(7) 3-(Imidazol-4-yl)-2-oxopropyl phosphate <=> L-Histidinol phosphate. L-Histidinol phosphate + 2-Oxoglutarate <=> 3-(Imidazol-4-yl)-2-oxopropyl phosphate + L-Glutamate (R03243, EC 2.6.1.9). Catalysed by histidinol-phosphate aminotransferase: CCGE525_06025, CCGE525_06920, CCGE525_19375, hisC (CCGE525_34555).
(8) L-Histidinol phosphate => L-Histidinol. L-Histidinol phosphate + H2O <=> L-Histidinol + Orthophosphate (R03013, EC 3.1.3.15). Catalysed by histidinol-phosphatase: hisN (CCGE525_17600).
(9) L-Histidinol => L-Histidinal. L-Histidinol + NAD+ <=> L-Histidinal + NADH + H+ (R03012, EC 1.1.1.23). Catalysed by histidinol dehydrogenase: hisD (CCGE525_18440).
(10) L-Histidinal => L-Histidine. L-Histidinal + H2O + NAD+ <=> L-Histidine + NADH + H+ (R01163, EC 1.1.1.23). Catalysed by histidinol dehydrogenase: hisD.

[Histidine degradation, histidine => N-formiminoglutamate => glutamate (module M00045, partly present)]
(1) L-Histidine => Urocanate. L-Histidine <=> Urocanate + Ammonia (R01168, EC 4.3.1.3). Catalysed by histidine ammonia-lyase: CCGE525_02815, CCGE525_05570, hutH (CCGE525_20765), CCGE525_27435, CCGE525_28770.
(2) Urocanate => 4-Imidazolone-5-propanoate. 4-Imidazolone-5-propanoate <=> Urocanate + H2O (R02914, EC 4.2.1.49). Catalysed by urocanate hydratase: CCGE525_02790, hutU (CCGE525_20760).
(3) 4-Imidazolone-5-propanoate => N-Formimino-L-glutamate. 4-Imidazolone-5-propanoate + H2O <=> N-Formimino-L-glutamate (R02288, EC 3.5.2.7). Catalysed by imidazolonepropionase: CCGE525_20770.
(4) N-Formimino-L-glutamate => N-Formyl-L-glutamate. N-Formimino-L-glutamate + H2O <=> N-Formyl-L-glutamate + Ammonia (R02286, EC 3.5.3.13). Catalysed by formimidoylglutamate deiminase: CCGE525_20775.
(5) N-Formyl-L-glutamate => L-Glutamate. Reaction R00525. No gene is listed for this step.

[Further reactions]
  L-Glutamate + L-Cysteine => gamma-L-Glutamyl-L-cysteine. ATP + L-Glutamate + L-Cysteine <=> ADP + Orthophosphate + gamma-L-Glutamyl-L-cysteine (R00894, EC 6.3.2.2). Catalysed by glutamate---cysteine ligase: CCGE525_04735.
  Imidazole-4-acetaldehyde => Imidazole-4-acetate. Imidazole-4-acetaldehyde + NAD+ + H2O <=> Imidazole-4-acetate + NADH + H+ (R04065, EC 1.2.1.3). Catalysed by aldehyde dehydrogenase (NAD+): CCGE525_28095, CCGE525_30340.
  N-Methylhistamine => Methylimidazole acetaldehyde. N-Methylhistamine + H2O + Oxygen <=> Methylimidazole acetaldehyde + Ammonia + Hydrogen peroxide (R04674, EC 1.4.3.4). Catalysed by monoamine oxidase: CCGE525_24555.

[Modules complete in this genome]
  Histidine biosynthesis, PRPP => histidine (M00026)
